CDP-diacylglycerol biosynthesis in Bacillus infantis NRRL B-14911

Class: Phospholipid metabolism. Proteins placed by automatic annotation (unreviewed entries).

Sub-pathway: CDP-diacylglycerol from sn-glycerol 3-phosphate
Step 3 of 3: phosphatidate cytidylyltransferase (EC 2.7.7.41). Genes: N288_09885 (U5LBC1)
  a 1,2-diacyl-sn-glycero-3-phosphate + CTP + H(+) = a CDP-1,2-diacyl-sn-glycerol + diphosphate [RHEA:16229]
